(R)-pantothenate biosynthesis in Sphaerospermopsis reniformis

Class: Cofactor biosynthesis. Proteins placed by automatic annotation (unreviewed entries).

Sub-pathway: (R)-pantoate from 3-methyl-2-oxobutanoate
Step 1 of 2: 3-methyl-2-oxobutanoate hydroxymethyltransferase (EC 2.1.2.11). Genes: panB (SR1949_45850, A0A480A3R0)
  (6R)-5,10-methylene-5,6,7,8-tetrahydrofolate + 3-methyl-2-oxobutanoate + H2O = 2-dehydropantoate + (6S)-5,6,7,8-tetrahydrofolate [RHEA:11824]
Step 2 of 2: 2-dehydropantoate 2-reductase (EC 1.1.1.169). Genes: SR1949_19870 (A0A480A0G8)
  (R)-pantoate + NADP(+) = 2-dehydropantoate + NADPH + H(+) [RHEA:16233]

Sub-pathway: beta-alanine from L-aspartate
Step 1 of 1: aspartate 1-decarboxylase (EC 4.1.1.11). Genes: panD (SR1949_09550, A0A479ZTK4)
  L-aspartate + H(+) = beta-alanine + CO2 [RHEA:19497]

Sub-pathway: (R)-pantothenate from (R)-pantoate and beta-alanine
Step 1 of 1: pantoate--beta-alanine ligase (AMP-forming) (EC 6.3.2.1); (d)CMP kinase (EC 2.7.4.25). Genes: panC/cmk (SR1949_29500, A0A480A2T8)
  (R)-pantoate + beta-alanine + ATP = (R)-pantothenate + AMP + diphosphate + H(+) [RHEA:10912]
  dCMP + ATP = dCDP + ADP [RHEA:25094]
  CMP + ATP = CDP + ADP [RHEA:11600]
